Organism: Desmodus rotundus. Proteins placed by automatic annotation (unreviewed entries).

Member: 1-acylglycerophosphocholine O-acyltransferase (EC 2.3.1.23); 1-acylglycerol-3-phosphate O-acyltransferase (EC 2.3.1.51); 1-alkylglycerophosphocholine O-acetyltransferase (EC 2.3.1.67); plasmalogen synthase (EC 2.3.1.25). Genes: K9IU41
  a 1-acyl-sn-glycero-3-phosphocholine + an acyl-CoA = a 1,2-diacyl-sn-glycero-3-phosphocholine + CoA [RHEA:12937]
  1-hexadecanoyl-sn-glycero-3-phosphocholine + (9Z)-octadecenoyl-CoA = 1-hexadecanoyl-2-(9Z-octadecenoyl)-sn-glycero-3-phosphocholine + CoA [RHEA:35991]
  a 1-acyl-sn-glycero-3-phosphate + an acyl-CoA = a 1,2-diacyl-sn-glycero-3-phosphate + CoA [RHEA:19709]
  a 1-O-alkyl-sn-glycero-3-phosphocholine + acetyl-CoA = a 1-O-alkyl-2-acetyl-sn-glycero-3-phosphocholine + CoA [RHEA:18461]
  1-hexadecanoyl-sn-glycero-3-phosphocholine + acetyl-CoA = 1-hexadecanoyl-2-acetyl-sn-glycero-3-phosphocholine + CoA [RHEA:37703]
  1-O-hexadecyl-sn-glycero-3-phosphocholine + acetyl-CoA = 1-O-hexadecyl-2-acetyl-sn-glycero-3-phosphocholine + CoA [RHEA:37719]
  a 1-O-(1Z-alkenyl)-sn-glycero-3-phosphocholine + an acyl-CoA = a 1-O-(1Z-alkenyl)-2-acyl-sn-glycero-3-phosphocholine + CoA [RHEA:10344]
  1-hexadecanoyl-sn-glycero-3-phosphate + (9Z)-octadecenoyl-CoA = 1-hexadecanoyl-2-(9Z-octadecenoyl)-sn-glycero-3-phosphate + CoA [RHEA:33187]
  1-(9Z-octadecenoyl)-sn-glycero-3-phosphate + (9Z)-octadecenoyl-CoA = 1,2-di-(9Z-octadecenoyl)-sn-glycero-3-phosphate + CoA [RHEA:37131]
  nonadecanoyl-CoA + 1-(9Z-octadecenoyl)-sn-glycero-3-phosphate = 1-(9Z)-octadecenoyl-2-nonadecanoyl-sn-glycero-3-phosphate + CoA [RHEA:37595]
  1-(9Z-octadecenoyl)-sn-glycero-3-phosphate + (9Z,12Z)-octadecadienoyl-CoA = 1-(9Z)-octadecenoyl-2-(9Z,12Z)-octadecadienoyl-sn-glycero-3-phosphate + CoA [RHEA:37159]
  1-O-octadecyl-sn-glycero-3-phosphocholine + acetyl-CoA = 1-O-octadecyl-2-acetyl-sn-glycero-3-phosphocholine + CoA [RHEA:37699]
  1-O-octadecyl-sn-glycero-3-phosphocholine + (5Z,8Z,11Z,14Z)-eicosatetraenoyl-CoA = 1-O-octadecyl-2-(5Z,8Z,11Z,14Z)-eicosatetraenoyl-sn-glycero-3-phosphocholine + CoA [RHEA:37747]
  pentadecanoyl-CoA + 1-(9Z-octadecenoyl)-sn-glycero-3-phosphate = 1-(9Z)-octadecenoyl-2-pentadecanoyl-sn-glycero-3-phosphate + CoA [RHEA:37175]
  1-heptadecanoyl-sn-glycero-3-phosphate + (9Z)-octadecenoyl-CoA = 1-heptadecanoyl-2-(9Z)-octadecenoyl-sn-glycero-3-phosphate + CoA [RHEA:37151]
  1-octadecanoyl-sn-glycero-3-phosphocholine + acetyl-CoA = 1-octadecanoyl-2-acetyl-sn-glycero-3-phosphocholine + CoA [RHEA:37707]
  1-octadecanoyl-sn-glycero-3-phosphate + (9Z)-octadecenoyl-CoA = 1-octadecanoyl-2-(9Z-octadecenoyl)-sn-glycero-3-phosphate + CoA [RHEA:37163]
  1-(9Z-octadecenoyl)-sn-glycero-3-phosphate + tetradecanoyl-CoA = 1-(9Z)-octadecenoyl-2-tetradecanoyl-sn-glycero-3-phosphate + CoA [RHEA:37171]
  a 1-O-(1Z-alkenyl)-sn-glycero-3-phosphocholine + acetyl-CoA = 1-O-(1Z)-alkenyl-2-acetyl-sn-glycero-3-phosphocholine + CoA [RHEA:37711]
  1-(9Z-octadecenoyl)-sn-glycero-3-phosphate + hexadecanoyl-CoA = 1-(9Z)-octadecenoyl-2-hexadecanoyl-sn-glycero-3-phosphate + CoA [RHEA:37143]
  heptadecanoyl-CoA + 1-(9Z-octadecenoyl)-sn-glycero-3-phosphate = 1-(9Z)-octadecenoyl-2-heptadecanoyl-sn-glycero-3-phosphate + CoA [RHEA:37155]
Member: phosphatidate phosphatase (EC 3.1.3.4); diacylglycerol diphosphate phosphatase (EC 3.6.1.75); 2-lysophosphatidate phosphatase (EC 3.1.3.106). Genes: K9J1Y6
  a 1,2-diacyl-sn-glycero-3-phosphate + H2O = a 1,2-diacyl-sn-glycerol + phosphate [RHEA:27429]
  a monoacyl-sn-glycero-3-phosphate + H2O = a monoacylglycerol + phosphate [RHEA:46736]
  N-(9Z-octadecenoyl)-ethanolamine phosphate + H2O = N-(9Z-octadecenoyl) ethanolamine + phosphate [RHEA:62160]
  1,2-di-(9Z-octadecenoyl)-sn-glycero-3-phosphate + H2O = 1,2-di-(9Z-octadecenoyl)-sn-glycerol + phosphate [RHEA:43244]
  an N-acylsphing-4-enine 1-phosphate + H2O = an N-acylsphing-4-enine + phosphate [RHEA:33743]
  1,2-dihexadecanoyl-sn-glycero-3-phosphate + H2O = 1,2-dihexadecanoyl-sn-glycerol + phosphate [RHEA:43236]
  sphing-4-enine 1-phosphate + H2O = sphing-4-enine + phosphate [RHEA:27518]
  N-(octanoyl)-sphing-4-enine-1-phosphate + H2O = N-octanoylsphing-4-enine + phosphate [RHEA:62040]
  (9Z)-octadecenoyl-sn-glycero-3-phosphate + H2O = (9Z-octadecenoyl)-glycerol + phosphate [RHEA:50884]
  1-(9Z-octadecenoyl)-sn-glycero-3-phosphate + H2O = 1-(9Z-octadecenoyl)-sn-glycerol + phosphate [RHEA:39835]
  a 1,2-diacyl-sn-glycerol 3-diphosphate + H2O = a 1,2-diacyl-sn-glycero-3-phosphate + phosphate + H(+) [RHEA:27449]
  1-hexadecanoyl-2-(9Z-octadecenoyl)-sn-glycero-3-phosphate + H2O = 1-hexadecanoyl-2-(9Z-octadecenoyl)-sn-glycerol + phosphate [RHEA:41255]
  a 1-acyl-sn-glycero-3-phosphate + H2O = a 1-acyl-sn-glycerol + phosphate [RHEA:33155]

Pathway: phospholipid metabolism (lipid metabolism) in Desmodus rotundus.
